One subsystem of EMBL GEMs Salinarimonas rosea DSM 21201, a genome-scale metabolic model of Salinarimonas rosea DSM 21201: 124 reactions and 105 genes.
The model file names no subsystems; reactions are grouped by the subsystem or pathway that their identifiers have in BiGG, VMH, KEGG or MetaCyc, so a group may be only a fragment of its pathway.

reaction | equation | compartment | EC | gene rule | PMID
4-aminobenzoate synthase | 4-amino-4-deoxychorismate => 4-Aminobenzoate + H+ + Pyruvate | cytosol | 4.1.3.38 | WP_084327333.1 | -
S-adenosylmethione:2-demethylmenaquinone methyltransferase | 2-Demethylmenaquinone 8 + S-Adenosyl-L-methionine => S-Adenosyl-L-homocysteine + H+ + Menaquinone 8 | cytosol | - | WP_029031074.1 or WP_029031346.1 or WP_084327681.1 | -
Biotin synthase | Dethiobiotin + 2 Sulfur <=> Biotin + Hydrogen sulfide | cytosol | 2.8.1.6 | - | -
Cyclic pyranopterin monophosphate synthase | GTP + H2O => Cyclic pyranopterin monophosphate + Diphosphate | cytosol | 4.1.99.18 | (WP_029030898.1 and WP_029031513.1) or (WP_029031513.1 and WP_029031996.1) | -
Molybdopterin synthase | Cyclic pyranopterin monophosphate + Cu2+ + 2 MoaD Protein with thiocarboxylate => 5 H+ + 2 MoaD Protein with carboxylate + Molybdopterin | cytosol | - | WP_029031640.1 and WP_052341017.1 | -
Molybdopterin synthase sulfurylase | ATP + H+ + MoaD Protein with carboxylate => MoaD Protein with bound AMP + Diphosphate | cytosol | - | WP_084327573.1 | -
MoaD sulfuration (nadh, assumed) | IscS with bound sulfur + MoaD Protein with bound AMP + NADH => AMP + IscS sulfur acceptor protein + MoaD Protein with thiocarboxylate + NAD+ | cytosol | - | - | -
ISC Cysteine desulfuration | L-Cysteine + IscS sulfur acceptor protein => L-Alanine + IscS with bound sulfur | cytosol | - | WP_029031378.1 | -
Alanine transaminase | L-Alanine + Pyridoxal 5'-phosphate => Pyridoxamine 5'-phosphate + Pyruvate | cytosol | - | WP_029029318.1 | -
Hypothetical enyme | H2O + Pyridoxamine 5'-phosphate => Phosphate + Pyridoxamine | cytosol | 3.1.3.74 | - | -
Pyridoxamine kinase | ATP + Pyridoxamine => ADP + H+ + Pyridoxamine 5'-phosphate | cytosol | 2.7.1.35 | WP_029031879.1 | -
Pyridoxamine 5'-phosphate oxidase | H2O + O2 + Pyridoxamine 5'-phosphate => Hydrogen peroxide + Ammonium + Pyridoxal 5'-phosphate | cytosol | 1.4.3.5 | WP_029031660.1 | -
D-alanine transaminase | D-Alanine + Pyridoxal 5'-phosphate => Pyridoxamine 5'-phosphate + Pyruvate | cytosol | - | WP_029029318.1 | -
Pyridoxal 5-phosphate phosphatase | H2O + Pyridoxal 5'-phosphate => Phosphate + Pyridoxal | cytosol | 3.1.3.74 | WP_029031879.1 | -
Pyridoxal kinase | ATP + Pyridoxal => ADP + H+ + Pyridoxal 5'-phosphate | cytosol | 2.7.1.35 | WP_029031879.1 | -
Molybdopterin adenylyltransferase | ATP + H+ + Molybdopterin => Adenylated molybdopterin + Diphosphate | cytosol | 2.7.7.75 | WP_029030892.1 or WP_029031995.1 | -
Bis-molybdenum cofactor synthase | Molybdenum cofactor + Adenylated molybdopterin => AMP + Bis-molybdenum cofactor + Cu2+ | cytosol | - | WP_029031041.1 or WP_029031512.1 | -
Bis-molybdopterin guanine dinucleotide synthase (single GDP) | Bis-molybdenum cofactor + GTP + H+ => Bis-molybdopterin mono-guanine dinucleotide + Diphosphate | cytosol | - | WP_029031040.1 or WP_052341295.1 or WP_052341296.1 or (WP_052341295.1 and WP_052341296.1) | -
Bis-molybdopterin guanine dinucleotide synthase | Bis-molybdopterin mono-guanine dinucleotide + GTP + H+ => Bis-molybdopterin guanine dinucleotide + Diphosphate | cytosol | - | WP_029031040.1 or WP_052341295.1 or WP_052341296.1 or (WP_052341295.1 and WP_052341296.1) | -
Molybdenum cofactor synthase | 2 H+ + Molybdate + Adenylated molybdopterin => AMP + Cu2+ + H2O + Molybdenum cofactor | cytosol | - | WP_029031041.1 or WP_029031512.1 | -
3,4-Dihydroxy-2-butanone-4-phosphate synthase | D-Ribulose 5-phosphate => 3,4-dihydroxy-2-butanone 4-phosphate + Formate + H+ | cytosol | 4.1.99.12 | WP_029032813.1 or WP_084327183.1 | -
Riboflavin synthase | 4-(1-D-Ribitylamino)-5-aminouracil + 3,4-dihydroxy-2-butanone 4-phosphate => 6,7-Dimethyl-8-(1-D-ribityl)lumazine + 2 H2O + Phosphate | cytosol | 2.5.1.78 | - | -
Riboflavin synthase | 2 6,7-Dimethyl-8-(1-D-ribityl)lumazine => 4-(1-D-Ribitylamino)-5-aminouracil + Riboflavin | cytosol | 2.5.1.9 | WP_029032288.1 | -
Riboflavin kinase | ATP + Riboflavin => ADP + FMN + H+ | cytosol | 2.7.1.26 | WP_052341062.1 | -
FMN adenylyltransferase | ATP + FMN + H+ => FAD + Diphosphate | cytosol | 2.7.7.2 | WP_052341062.1 | -
FMN reductase | FMN + H+ + NADH => Reduced FMN + NAD+ | cytosol | 1.5.1.42 | WP_029030765.1 or WP_052341418.1 | -
FMN reductase | FMN + H+ + NADPH => Reduced FMN + NADP+ | cytosol | 1.5.1.39 | WP_052341418.1 | -
Dihydrofolate synthase | ATP + Dihydropteroate + L-Glutamate => ADP + 7,8-Dihydrofolate + H+ + Phosphate | cytosol | 6.3.2.17 | WP_029030114.1 | -
Dihydrofolate reductase | 7,8-Dihydrofolate + H+ + NADPH <=> NADP+ + 5,6,7,8-Tetrahydrofolate | cytosol | 1.5.1.3 | WP_084327118.1 | -
1,4-dihydroxy-2-napthoyl-CoA synthase | H+ + O-Succinylbenzoyl-CoA => 1,4-dihydroxy-2-napthoyl-CoA + H2O | cytosol | - | - | -
1,4-dihydroxy-2-napthoyl-CoA thioesterase | 1,4-dihydroxy-2-napthoyl-CoA + H2O => CoA + 1,4-Dihydroxy-2-naphthoate + H+ | cytosol | - | WP_084327560.1 | -
1,4-dihydroxy-2-naphthoate octaprenyltransferase | 1,4-Dihydroxy-2-naphthoate + H+ + All-trans-Octaprenyl diphosphate => 2-Demethylmenaquinol 8 + CO2 + Diphosphate | cytosol | 2.5.1.74 | - | -
1-Deoxy-D-xylulose kinase | ATP + 1-deoxy-D-xylulose => ADP + 1-deoxy-D-xylulose 5-phosphate + H+ | cytosol | 2.7.1 | WP_043539889.1 | -
1-deoxy-D-xylulose reductoisomerase | 1-deoxy-D-xylulose 5-phosphate + H+ + NADPH => 2-C-methyl-D-erythritol 4-phosphate + NADP+ | cytosol | 1.1.1.267 | WP_052341247.1 | -
2-C-methyl-D-erythritol 4-phosphate cytidylyltransferase | 2-C-methyl-D-erythritol 4-phosphate + CTP + H+ => 4-(cytidine 5'-diphospho)-2-C-methyl-D-erythritol + Diphosphate | cytosol | 2.7.7.60 | - | -
4-(cytidine 5'-diphospho)-2-C-methyl-D-erythritol kinase | 4-(cytidine 5'-diphospho)-2-C-methyl-D-erythritol + ATP => 2-phospho-4-(cytidine 5'-diphospho)-2-C-methyl-D-erythritol + ADP + H+ | cytosol | 2.7.1.148 | WP_084327581.1 | -
2-C-methyl-D-erythritol 2,4-cyclodiphosphate synthase | 2-phospho-4-(cytidine 5'-diphospho)-2-C-methyl-D-erythritol => 2-C-methyl-D-erythritol 2,4-cyclodiphosphate + CMP | cytosol | 4.6.1.12 | WP_052340913.1 | -
2C-methyl-D-erythritol 2,4 cyclodiphosphate dehydratase | 2-C-methyl-D-erythritol 2,4-cyclodiphosphate + NADH => 1-hydroxy-2-methyl-2-(E)-butenyl 4-diphosphate + H2O + NAD+ | cytosol | - | WP_029030619.1 | -
1-hydroxy-2-methyl-2-(E)-butenyl 4-diphosphate reductase (dmpp) | H+ + 1-hydroxy-2-methyl-2-(E)-butenyl 4-diphosphate + NADH => Dimethylallyl diphosphate + H2O + NAD+ | cytosol | 1.17.1.2 | WP_029032487.1 or WP_029032775.1 | -
Dimethylallyltranstransferase | Dimethylallyl diphosphate + Isopentenyl diphosphate => Geranyl diphosphate + Diphosphate | cytosol | 2.5.1.1 | WP_029029403.1 or WP_029032248.1 | -
Geranyltranstransferase | Geranyl diphosphate + Isopentenyl diphosphate => Farnesyl diphosphate + Diphosphate | cytosol | 2.5.1.10 | WP_029029403.1 or WP_029032248.1 or WP_052341437.1 | -
Heme O synthase | Farnesyl diphosphate + H2O + Protoheme => Heme O + Diphosphate | cytosol | 2.5.1.- | WP_029030458.1 | -
Octaprenyl pyrophosphate synthase | Farnesyl diphosphate + 5 Isopentenyl diphosphate => All-trans-Octaprenyl diphosphate + 5 Diphosphate | cytosol | 2.5.1.90 | WP_029029403.1 | -
Hydroxybenzoate octaprenyltransferase | 4-Hydroxybenzoate + All-trans-Octaprenyl diphosphate => 3-Octaprenyl-4-hydroxybenzoate + Diphosphate | cytosol | 2.5.1.39 | WP_029031451.1 | -
Octaprenyl-hydroxybenzoate decarboxylase | 3-Octaprenyl-4-hydroxybenzoate + H+ => 2-Octaprenylphenol + CO2 | cytosol | 4.1.1.98 | - | -
2-Octaprenylphenol hydroxylase | 2-Octaprenylphenol + 0.5 O2 => 2-Octaprenyl-6-hydroxyphenol | cytosol | - | WP_029031075.1 | -
Undecaprenyl diphosphate synthase | Farnesyl diphosphate + 8 Isopentenyl diphosphate => 8 Diphosphate + Undecaprenyl diphosphate | cytosol | 2.5.1, 2.5.1.31, 2.5.1. | WP_029029967.1 or WP_084327470.1 | -
1-hydroxy-2-methyl-2-(E)-butenyl 4-diphosphate reductase (ipdp) | H+ + 1-hydroxy-2-methyl-2-(E)-butenyl 4-diphosphate + NADH => H2O + Isopentenyl diphosphate + NAD+ | cytosol | 1.17.1.2 | WP_029032487.1 or WP_029032775.1 | -
Pyridoxine 5'-phosphate synthase | 1-deoxy-D-xylulose 5-phosphate + NAD+ + O-Phospho-4-hydroxy-L-threonine => CO2 + H+ + 2 H2O + NADH + Pyridoxine 5'-phosphate + Phosphate | cytosol | - | WP_029031712.1 and WP_043539887.1 | -
Pyridoxine 5'-phosphate oxidase | O2 + Pyridoxine 5'-phosphate => Hydrogen peroxide + Pyridoxal 5'-phosphate | cytosol | 1.4.3.5 | WP_029031660.1 | -
Pyridoxine 5-phosphate phosphatase | H2O + Pyridoxine 5'-phosphate => Phosphate + Pyridoxine | cytosol | 3.1.3.74 | WP_029031879.1 | -
Pyridoxine kinase | ATP + Pyridoxine => ADP + H+ + Pyridoxine 5'-phosphate | cytosol | 2.7.1.35 | WP_029031879.1 | -
Erythrose 4-phosphate dehydrogenase | D-Erythrose 4-phosphate + H2O + NAD+ <=> 4-Phospho-D-erythronate + 2 H+ + NADH | cytosol | 1.2.1.72 | WP_029030067.1 | -
Erythronate 4-phosphate (4per) dehydrogenase | 4-Phospho-D-erythronate + NAD+ <=> H+ + NADH + 2-Oxo-3-hydroxy-4-phosphobutanoate | cytosol | 1.1.1.290 | - | -
O-Phospho-4-hydroxy-L-threonine:2-oxoglutarate aminotransferase | L-Glutamate + 2-Oxo-3-hydroxy-4-phosphobutanoate <=> 2-Oxoglutarate + O-Phospho-4-hydroxy-L-threonine | cytosol | 2.6.1.52 | - | -
4-Hydroxy-L-threonine synthase | H2O + O-Phospho-4-hydroxy-L-threonine => 4-Hydroxy-L-threonine + Phosphate | cytosol | 4.2.3.1 | WP_029030447.1 | -
4-Hydroxy-L-threonine kinase | 4-Hydroxy-L-threonine + ATP => ADP + H+ + O-Phospho-4-hydroxy-L-threonine | cytosol | 2.7.1 | - | -
GDP diphosphokinase | ATP + GDP => AMP + H+ + Guanosine 3',5'-bis(diphosphate) | cytosol | 2.7.6.5 | WP_029030058.1 | -
Guanosine-3',5'-bis(diphosphate) 3'-diphosphatase | H2O + Guanosine 3',5'-bis(diphosphate) => GDP + Diphosphate | cytosol | 3.1.7.2 | WP_029030058.1 | -
Gamma-glutamylcysteine synthetase | ATP + L-Cysteine + L-Glutamate => ADP + Gamma-L-Glutamyl-L-cysteine + H+ + Phosphate | cytosol | 6.3.2.2 | - | -
Glutathione synthetase | ATP + Gamma-L-Glutamyl-L-cysteine + Glycine => ADP + Reduced glutathione + H+ + Phosphate | cytosol | 6.3.2.3 | WP_029032130.1 | -
Formaldehyde glutathione ligase (spontaneous) | Formaldehyde + Reduced glutathione <=> Hydroxymethylglutathione | cytosol | 4.4.1.22 | none (spontaneous) | -
Formaldehyde dehydrogenase | Hydroxymethylglutathione + NAD+ <=> S-Formylglutathione + H+ + NADH | cytosol | 1.1.1, 1.1.1.284 | WP_029029411.1 | -
S-Formylglutathione hydralase | S-Formylglutathione + H2O => Formate + Reduced glutathione + H+ | cytosol | 3.1.2.12 | - | -
Glutathione oxidoreductase | Oxidized glutathione + H+ + NADPH <=> 2 Reduced glutathione + NADP+ | cytosol | 1.8.1.7 | WP_029032791.1 | -
Glutathione hydralase (periplasmic) | Reduced glutathione + H2O => Cys-Gly + L-Glutamate | periplasm | 3.4.19, 3.4.19.13 | WP_029032301.1 or WP_043538917.1 | -
GTP cyclohydrolase I | GTP + H2O => 2-Amino-4-hydroxy-6-(erythro-1,2,3-trihydroxypropyl)dihydropteridine triphosphate + Formate + H+ | cytosol | 3.5.4.16 | WP_029031409.1 | -
Dihydroneopterin triphosphate pyrophosphatase | 2-Amino-4-hydroxy-6-(erythro-1,2,3-trihydroxypropyl)dihydropteridine triphosphate + H2O => Dihydroneopterin monophosphate + H+ + Diphosphate | cytosol | 3.6.1.67 | WP_029029281.1 or WP_029030474.1 or WP_043540462.1 or WP_084327586.1 | -
Dihydroneopterin monophosphate dephosphorylase | Dihydroneopterin monophosphate + H2O => Dihydroneopterin + Phosphate | cytosol | 3.6.1.- | WP_029029281.1 or WP_029030474.1 or WP_084327586.1 | -
GTP cyclohydrolase II (25drapp) | GTP + 3 H2O => 2,5-Diamino-6-(ribosylamino)-4-(3H)-pyrimidinone 5'-phosphate + Formate + 2 H+ + Diphosphate | cytosol | 3.5.4.25 | WP_029032813.1 or WP_084327183.1 | -
Diaminohydroxyphosphoribosylaminopryrimidine deaminase (25drapp) | 2,5-Diamino-6-(ribosylamino)-4-(3H)-pyrimidinone 5'-phosphate + H+ + H2O => 5-Amino-6-(5'-phosphoribosylamino)uracil + Ammonium | cytosol | 3.5.4.26 | WP_043538612.1 | -
5-amino-6-(5-phosphoribosylamino)uracil reductase | 5-Amino-6-(5'-phosphoribosylamino)uracil + H+ + NADPH => 5-Amino-6-(5'-phosphoribitylamino)uracil + NADP+ | cytosol | 1.1.1.193 | WP_043538612.1 or WP_084327185.1 | -
Pyrimidine phosphatase | 5-Amino-6-(5'-phosphoribitylamino)uracil + H2O => 4-(1-D-Ribitylamino)-5-aminouracil + Phosphate | cytosol | 3.1.3.- | - | -
GTP diphosphokinase | ATP + GTP => AMP + Guanosine 3'-diphosphate 5'-triphosphate + H+ | cytosol | 2.7.6.5 | WP_029030058.1 | -
Guanosine 3'-diphosphate 5'-triphosphate 3'-diphosphatase | Guanosine 3'-diphosphate 5'-triphosphate + H2O => GTP + Diphosphate | cytosol | 3.1.7.2 | WP_029030058.1 | -
Hydroxyethylthiazole kinase | 4-Methyl-5-(2-hydroxyethyl)-thiazole + ATP => 4-Methyl-5-(2-phosphoethyl)-thiazole + ADP + H+ | cytosol | 2.7.1.50 | WP_052341341.1 | -
Thiamine-phosphate diphosphorylase | 2-Methyl-4-amino-5-hydroxymethylpyrimidine diphosphate + 4-Methyl-5-(2-phosphoethyl)-thiazole + H+ => Diphosphate + Thiamin monophosphate | cytosol | 2.5.1.3 | WP_029031199.1 | -
Thiamine-phosphate kinase | ATP + Thiamin monophosphate => ADP + Thiamine diphosphate | cytosol | 2.7.4.16 | WP_052340850.1 | -
Hydroxymethylpyrimidine kinase (ATP) | 4-Amino-5-hydroxymethyl-2-methylpyrimidine + ATP => 4-Amino-2-methyl-5-phosphomethylpyrimidine + ADP + H+ | cytosol | 2.7.1.49 | WP_029031200.1 or WP_029031879.1 | -
Phosphomethylpyrimidine kinase | 4-Amino-2-methyl-5-phosphomethylpyrimidine + ATP => 2-Methyl-4-amino-5-hydroxymethylpyrimidine diphosphate + ADP | cytosol | 2.7.4.7 | WP_029031200.1 | -
Isochorismate synthase | Chorismate <=> Isochorismate | cytosol | 5.4.4.2 | - | -
Isochorismatase | H2O + Isochorismate => 2,3-Dihydro-2,3-dihydroxybenzoate + Pyruvate | cytosol | 3.3.2.1 | - | -
2,3-dihydro-2,3-dihydroxybenzoate dehydrogenase | 2,3-Dihydro-2,3-dihydroxybenzoate + NAD+ <=> 2,3-Dihydroxybenzoate + H+ + NADH | cytosol | 1.3.1.28 | WP_043540090.1 | -
2,3-dihydroxybenzoate adenylate synthase | 2,3-Dihydroxybenzoate + ATP + H+ => (2,3-Dihydroxybenzoyl)adenylate + Diphosphate | cytosol | 2.7.7.58 | - | -
Enterochelin synthase | 3 (2,3-Dihydroxybenzoyl)adenylate + 3 L-seryl-AMP => 6 AMP + Enterochelin + 9 H+ | cytosol | - | WP_029031663.1 | -
Lipoyl(octanoyl) transferase | H+ + Octanoyl-ACP (n-C8:0ACP) => Acyl carrier protein + Octanoate (protein bound) | cytosol | - | WP_052341041.1 | -
Lipoate synthase | [4Fe-4S] iron-sulfur cluster + 2 S-Adenosyl-L-methionine + H+ + NAD+ + Octanoate (protein bound) => [2Fe-2S] iron-sulfur cluster + 2 5'-Deoxyadenosine + 2 Fe2+ + Lipoate (protein bound) + 2 L-Methionine + NADH | cytosol | - | WP_029029544.1 | -
Biotin synthase | [2Fe-2S] iron-sulfur cluster + S-Adenosyl-L-methionine + Dethiobiotin => [2Fe-1S] desulfurated iron-sulfur cluster + Biotin + 5'-Deoxyadenosine + H+ + L-Methionine | cytosol | - | - | -
SUF [2Fe-2S] regeneration | [2Fe-1S] desulfurated iron-sulfur cluster + ATP + H2O + SufBCD scaffold complex + SufSE with bound sulfur => ADP + 5 H+ + Phosphate + SufBCD with bound [2Fe-2S] cluster + SufSE sulfur acceptor complex | cytosol | - | WP_029031367.1 and WP_029031379.1 and WP_029031380.1 and WP_029031381.1 and WP_029031382.1 | -
SUF [2Fe-2S] Synthesis II | ATP + FADH2 + 2 Fe2+ + H2O + SufBCD with bound [2Fe-2S] cluster + 2 SufSE with bound sulfur => ADP + FAD + 7 H+ + Phosphate + SufBCD with two bound [2Fe-2S] clusters + 2 SufSE sulfur acceptor complex | cytosol | - | - | -
SUF [4Fe-4S] Reduction | FADH2 + 2 H+ + SufBCD with two bound [2Fe-2S] clusters => FAD + SufBCD with bound [4Fe-4S] cluster | cytosol | - | WP_029031379.1 and WP_029031380.1 and WP_029031381.1 | -
SUF [4Fe-4S] Transfer | 4 H+ + SufBCD with bound [4Fe-4S] cluster => [4Fe-4S] iron-sulfur cluster + SufBCD scaffold complex | cytosol | - | WP_029030421.1 and WP_029031379.1 and WP_029031380.1 and WP_029031381.1 | -
SUF Cysteine desulfuration | L-Cysteine + SufSE sulfur acceptor complex => L-Alanine + SufSE with bound sulfur | cytosol | - | WP_029031367.1 and WP_029031382.1 | -
SUF [2Fe-2S] Transfer | 4 H+ + SufBCD with bound [2Fe-2S] cluster => [2Fe-2S] iron-sulfur cluster + SufBCD scaffold complex | cytosol | - | WP_029030421.1 and WP_029031379.1 and WP_029031380.1 and WP_029031381.1 | -
5'-deoxyadenosine nuclosidase | 5'-Deoxyadenosine + H2O => 5'-deoxyribose + Adenine | cytosol | - | - | -
Ferrochelatase | Fe2+ + Protoporphyrin => 2 H+ + Protoheme | cytosol | 4.99.1.1 | WP_029029686.1 | -
Sirohydrochlorin ferrochelatase | Fe2+ + Sirohydrochlorin => 3 H+ + Siroheme | cytosol | 4.99.1.4 | WP_029031334.1 | -
3-methyl-2-oxobutanoate hydroxymethyltransferase | 3-Methyl-2-oxobutanoate + H2O + 5,10-Methylenetetrahydrofolate => 2-Dehydropantoate + 5,6,7,8-Tetrahydrofolate | cytosol | 2.1.2.11 | - | -
2-dehydropantoate 2-reductase | 2-Dehydropantoate + H+ + NADPH => NADP+ + (R)-Pantoate | cytosol | 1.1.1.169 | WP_029030792.1 or WP_029031878.1 | -
Pantothenate synthase | Beta-Alanine + ATP + (R)-Pantoate => AMP + H+ + (R)-Pantothenate + Diphosphate | cytosol | 6.3.2.1 | - | -
Pantothenate kinase | ATP + (R)-Pantothenate => D-4'-Phosphopantothenate + ADP + H+ | cytosol | 2.7.1.33 | WP_052341806.1 | -
Phosphopantothenate-cysteine ligase | D-4'-Phosphopantothenate + CTP + L-Cysteine => N-((R)-4-Phosphopantothenoyl)-L-cysteine + CMP + H+ + Diphosphate | cytosol | 6.3.2.5 | WP_043540455.1 | -
Phosphopantothenoylcysteine decarboxylase | N-((R)-4-Phosphopantothenoyl)-L-cysteine + H+ => CO2 + Pantetheine 4'-phosphate | cytosol | 4.1.1.36 | WP_043540455.1 | -
Pantetheine-phosphate adenylyltransferase | ATP + H+ + Pantetheine 4'-phosphate => Dephospho-CoA + Diphosphate | cytosol | 2.7.7.3 | WP_029031250.1 | -
Dephospho-CoA kinase | ATP + Dephospho-CoA => ADP + CoA + H+ | cytosol | 2.7.1.24 | WP_029032103.1 | -
NAD diphosphatase | H2O + NAD+ => AMP + 2 H+ + NMN | cytosol | 3.6.1.9 | WP_029030943.1 or WP_029032559.1 | -
Nicotinamide-nucleotide adenylyltransferase | ATP + H+ + NMN => NAD+ + Diphosphate | cytosol | 2.7.7.18 | WP_052341009.1 | -
NAD kinase | ATP + NAD+ => ADP + H+ + NADP+ | cytosol | 2.7.1.23 | WP_029029222.1 | -
NAD synthase (nh3) | ATP + Deamino-NAD+ + Ammonium => AMP + H+ + NAD+ + Diphosphate | cytosol | 6.3.1.5 | WP_029030589.1 | -
Nicotinamidase | H2O + Nicotinamide => Nicotinate + Ammonium | cytosol | 3.5.1.19 | WP_029031350.1 or WP_052340935.1 | -
Nicotinic acid mononucleotide pyrophosphorylase | ATP + H2O + Nicotinate + 5-Phospho-alpha-D-ribose 1-diphosphate => ADP + Nicotinate D-ribonucleotide + Phosphate + Diphosphate | cytosol | 6.3.4.21 | WP_029032712.1 | -
(L-seryl)adenylate synthase | ATP + H+ + L-Serine <=> Diphosphate + L-seryl-AMP | cytosol | - | WP_029030755.1 or WP_029030759.1 | -
Coproporphyrinogen oxidase (O2 required) | Coproporphyrinogen III + 2 H+ + O2 => 2 CO2 + 2 H2O + Protoporphyrinogen IX | cytosol | 1.3.3.3 | WP_029029634.1 or WP_029030758.1 | -
Protoporphyrinogen oxidase (aerobic) | 1.5 O2 + Protoporphyrinogen IX => 3 H2O + Protoporphyrin | cytosol | 1.3.3.4 | WP_029032108.1 or WP_084327762.1 | -
Oxygen Independent coproporphyrinogen-III oxidase | 2 S-Adenosyl-L-methionine + Coproporphyrinogen III => 2 CO2 + 2 5'-Deoxyadenosine + 2 L-Methionine + Protoporphyrinogen IX | cytosol | 1.3.99.22 | WP_029032099.1 or WP_029032689.1 | -
Glutamate-1-semialdehyde aminotransferase | L-Glutamate 1-semialdehyde <=> 5-Amino-4-oxopentanoate | cytosol | 5.4.3.8 | WP_084327462.1 | -
Porphobilinogen synthase | 2 5-Amino-4-oxopentanoate => H+ + 2 H2O + Porphobilinogen | cytosol | 4.2.1.24 | WP_043539792.1 | -
Hydroxymethylbilane synthase | H2O + 4 Porphobilinogen => Hydroxymethylbilane + 4 Ammonium | cytosol | 4.3.1.8 | - | -
Uroporphyrinogen-III synthase | Hydroxymethylbilane => H2O + Uroporphyrinogen III | cytosol | 4.2.1.75 | WP_029031334.1 | -
Uroporphyrinogen methyltransferase | 2 S-Adenosyl-L-methionine + Uroporphyrinogen III => 2 S-Adenosyl-L-homocysteine + Dihydrosirohydrochlorin + H+ | cytosol | 2.1.1.107 | WP_029031334.1 | -
Sirohydrochlorin dehydrogenase (NAD) | Dihydrosirohydrochlorin + NAD+ => H+ + NADH + Sirohydrochlorin | cytosol | 1.3.1.76 | WP_029031334.1 | -
Uroporphyrinogen decarboxylase (uroporphyrinogen III) | 4 H+ + Uroporphyrinogen III => 4 CO2 + Coproporphyrinogen III | cytosol | 4.1.1.37 | WP_029032107.1 | -
Glutamyl-tRNA reductase | L-Glutamyl-tRNA(Glu) + H+ + NADPH => L-Glutamate 1-semialdehyde + NADP+ + TRNA (Glu) | cytosol | 1.2.1.70 | - | -
Glutamyl-tRNA synthetase | ATP + L-Glutamate + TRNA (Glu) => AMP + L-Glutamyl-tRNA(Glu) + Diphosphate | cytosol | 6.1.1.24 | WP_029030997.1 or WP_052341411.1 | -

Subsystem: Cofactor and Prosthetic Group Biosynthesis